Pathway: Steroid hormone biosynthesis - Arvicola amphibius (Eurasian water vole) (part 1 of 2)
KEGG pathway aamp00140
Organism: Arvicola amphibius (Eurasian water vole) (Eukaryotes > Animals > Mammals > Rodents)
Projected from a reference pathway through KEGG orthologs, so not all of it need apply to this organism.
Class: Metabolism > Lipid metabolism

Steroid hormones derived from cholesterol are a class of biologically active compounds in vertebrates. The cholesterol side-chain cleavage enzyme CYP11A1 catalyzes conversion of cholesterol, a C27 compound, to the first C21 steroid, pregnenolone, which is converted by a bifunctional enzyme complex to the gestagen hormone, progesterone. Pregnenolone and progesterone are the starting materials for the three groups of steroids: C21 steroids of glucocorticoids and mineralocorticoids, C19 steroids of androgens, and C18 steroids of estrogens. (i) Progesterone is converted by hydroxylations at carbons 21 and 11 to corticosterone, which is further modified by hydroxylation and oxydoreduction at carbon 18 to yield aldosterone, a mineralcorticoid. Cortisol, the main glucocorticoid, is formed from 17alpha-hydroxyprogesterone with 11-deoxycortisol as an intermediate. (ii) Male hormone testosterone is formed from pregnenolone by two pathways, delta5 pathway via dehydroepiandrosterone and delta4 pathway via androstenedione. The enzyme CYP17A1 is responsible for the 17,20 lyase and 17alpha-hydroxylase activities in respective pathways. (iii) Female hormones estrone and estradiol are formed from testosterone and 4-androstene-3,17-dione by oxidative removal of the C19 methyl group and subsequent aromatization of ring A. In addition to these three groups, recent studies show that there is another group, termed neurosteroids, synthesized in the brain rather than the peripheral endocrine gland.

C19-Steroid hormone biosynthesis (androgen backdoor pathway), pregnenolone => androsterone => dihydrotestosterone (module M00977, complete in this genome)
1) Pregnenolone => 17alpha-Hydroxypregnenolone. Pregnenolone + [Reduced NADPH---hemoprotein reductase] + Oxygen <=> 17alpha-Hydroxypregnenolone + [Oxidized NADPH---hemoprotein reductase] + H2O (R03783, EC 1.14.14.19). Catalysed by steroid 17alpha-monooxygenase / 17alpha-hydroxyprogesterone deacetylase: 119802303.
2) 17alpha-Hydroxypregnenolone <=> 17alpha-Hydroxyprogesterone. 17alpha-Hydroxypregnenolone + NAD+ <=> 17alpha-Hydroxyprogesterone + NADH + H+ (R03327, EC 1.1.1.145, 5.3.3.1). Catalysed by 3beta-hydroxy-Delta5-steroid dehydrogenase / steroid Delta-isomerase: 119801286, 119801287, 119801288, 119801289.
3) 17alpha-Hydroxyprogesterone => 5alpha-Pregnan-17alpha-ol-3,20-dione. 5alpha-Pregnan-17alpha-ol-3,20-dione + NADP+ <=> 17alpha-Hydroxyprogesterone + NADPH + H+ (R13215, EC 1.3.1.22). Catalysed by 3-oxo-5-alpha-steroid 4-dehydrogenase 1: Srd5a1 (119809053).
4) 5alpha-Pregnan-17alpha-ol-3,20-dione => 5alpha-Pregnane-3alpha,17alpha-diol-20-one. 5alpha-Pregnan-17alpha-ol-3,20-dione + NADH + H+ <=> 5alpha-Pregnane-3alpha,17alpha-diol-20-one + NAD+ (R13216, EC 1.1.1.239). Catalysed by 17beta-estradiol 17-dehydrogenase / all-trans-retinol dehydrogenase (NAD+) / 3alpha(17beta)-hydroxysteroid dehydrogenase (NAD+): 119803641.
5) 5alpha-Pregnane-3alpha,17alpha-diol-20-one => Androsterone. 5alpha-Pregnane-3alpha,17alpha-diol-20-one + [Reduced NADPH---hemoprotein reductase] + Oxygen <=> Androsterone + Acetate + [Oxidized NADPH---hemoprotein reductase] + H2O (R13218, EC 1.14.14.32). Catalysed by steroid 17alpha-monooxygenase / 17alpha-hydroxyprogesterone deacetylase: 119802303.
6) Androsterone => Androstan-3alpha,17beta-diol. Androstan-3alpha,17beta-diol + NAD+ <=> Androsterone + NADH + H+ (R13039, EC 1.1.1.51, 1.1.1.-). Catalysed by aldo-keto reductase family 1 member C3: 119816160, 119816243, 119826549; hydroxysteroid 17beta dehydrogenase 11: Hsd17b11 (119811513). Alternatively: Androsterone + NADPH + H+ <=> Androstan-3alpha,17beta-diol + NADP+ (R13219, EC 1.1.1.51, 1.1.1.64). Catalysed by aldo-keto reductase family 1 member C3: 119816160, 119816243, 119826549; testosterone 17beta-dehydrogenase (NADP+): Hsd17b3 (119817874).
7) Androstan-3alpha,17beta-diol <=> Dihydrotestosterone. Androstan-3alpha,17beta-diol + NAD+ <=> Dihydrotestosterone + NADH + H+ (R04330, EC 1.1.1.239). Catalysed by 17beta-estradiol 17-dehydrogenase / all-trans-retinol dehydrogenase (NAD+) / 3alpha(17beta)-hydroxysteroid dehydrogenase (NAD+): 119803641.

Steroid hormone biosynthesis, cholesterol => pregnenolone => progesterone (module M00107, complete in this genome)
1) Cholesterol => 20alpha-Hydroxycholesterol. Cholesterol + Oxygen + 2 H+ + 2 Reduced adrenal ferredoxin <=> 20alpha-Hydroxycholesterol + H2O + 2 Oxidized adrenal ferredoxin (R01454, EC 1.14.15.6). Catalysed by cholesterol monooxygenase (side-chain-cleaving): 119809739.
2) 20alpha-Hydroxycholesterol => 20alpha,22beta-Dihydroxycholesterol. 20alpha-Hydroxycholesterol + Oxygen + 2 Reduced adrenal ferredoxin + 2 H+ <=> 20alpha,22beta-Dihydroxycholesterol + H2O + 2 Oxidized adrenal ferredoxin (R04854, EC 1.14.15.6). Catalysed by cholesterol monooxygenase (side-chain-cleaving): 119809739.
3) From the substrate of step 1: Cholesterol => 22(R)-Hydroxycholesterol. Cholesterol + Oxygen + 2 Reduced adrenal ferredoxin + 2 H+ <=> 22(R)-Hydroxycholesterol + H2O + 2 Oxidized adrenal ferredoxin (R02723, EC 1.14.15.6). Catalysed by cholesterol monooxygenase (side-chain-cleaving): 119809739.
4) 22(R)-Hydroxycholesterol => 20alpha,22beta-Dihydroxycholesterol. 22(R)-Hydroxycholesterol + Oxygen + 2 Reduced adrenal ferredoxin + 2 H+ <=> 20alpha,22beta-Dihydroxycholesterol + H2O + 2 Oxidized adrenal ferredoxin (R04855, EC 1.14.15.6). Catalysed by cholesterol monooxygenase (side-chain-cleaving): 119809739.
5) 20alpha,22beta-Dihydroxycholesterol => Pregnenolone. 20alpha,22beta-Dihydroxycholesterol + Oxygen + 2 Reduced adrenal ferredoxin + 2 H+ <=> 4-Methylpentanal + Pregnenolone + 2 H2O + 2 Oxidized adrenal ferredoxin (R03933, EC 1.14.15.6). Catalysed by cholesterol monooxygenase (side-chain-cleaving): 119809739.
6) Pregnenolone <=> Progesterone. Pregnenolone + NAD+ <=> Progesterone + NADH + H+ (R02216, EC 1.1.1.145, 5.3.3.1). Catalysed by 3beta-hydroxy-Delta5-steroid dehydrogenase / steroid Delta-isomerase: 119801286, 119801287, 119801288, 119801289.

C19/C18-Steroid hormone biosynthesis, pregnenolone => androstenedione => estrone (module M00110, complete in this genome)
1) Pregnenolone => 17alpha-Hydroxypregnenolone. Reaction R03783 (119802303), as in step 1 of module M00977.
2) 17alpha-Hydroxypregnenolone => Dehydroepiandrosterone. 17alpha-Hydroxypregnenolone + [Reduced NADPH---hemoprotein reductase] + Oxygen <=> Dehydroepiandrosterone + Acetate + [Oxidized NADPH---hemoprotein reductase] + H2O (R08517, EC 1.14.14.32). Catalysed by steroid 17alpha-monooxygenase / 17alpha-hydroxyprogesterone deacetylase: 119802303.
3) Dehydroepiandrosterone => Androstenedione. Dehydroepiandrosterone + NAD+ <=> Androstenedione + NADH + H+ (R01837, EC 1.1.1.145, 5.3.3.1). Catalysed by 3beta-hydroxy-Delta5-steroid dehydrogenase / steroid Delta-isomerase: 119801286, 119801287, 119801288, 119801289.
4) Androstenedione => 19-Hydroxyandrost-4-ene-3,17-dione. Androstenedione + [Reduced NADPH---hemoprotein reductase] + Oxygen <=> 19-Hydroxyandrost-4-ene-3,17-dione + [Oxidized NADPH---hemoprotein reductase] + H2O (R01840, EC 1.14.14.14). Catalysed by aromatase: 119810788.
5) 19-Hydroxyandrost-4-ene-3,17-dione => 19-Oxoandrost-4-ene-3,17-dione. 19-Hydroxyandrost-4-ene-3,17-dione + [Reduced NADPH---hemoprotein reductase] + Oxygen <=> 19-Oxoandrost-4-ene-3,17-dione + [Oxidized NADPH---hemoprotein reductase] + 2 H2O (R04759, EC 1.14.14.14). Catalysed by aromatase: 119810788.
6) 19-Oxoandrost-4-ene-3,17-dione => Estrone. 19-Oxoandrost-4-ene-3,17-dione + Oxygen + [Reduced NADPH---hemoprotein reductase] <=> Estrone + Formate + [Oxidized NADPH---hemoprotein reductase] + H2O (R02351, EC 1.14.14.14). Catalysed by aromatase: 119810788.

C19-Steroid hormone biosynthesis, pregnenolone => testosterone => dihydrotestosterone (module M00976, complete in this genome)
1) Pregnenolone => 17alpha-Hydroxypregnenolone. Reaction R03783 (119802303), as in step 1 of module M00977.
2) 17alpha-Hydroxypregnenolone => Dehydroepiandrosterone. Reaction R08517 (119802303), as in step 2 of module M00110.
3) Dehydroepiandrosterone => Androstenedione. Reaction R01837 (119801286, 119801287, 119801288, 119801289), as in step 3 of module M00110.
4) Androstenedione <=> Testosterone. Testosterone + NAD+ <=> Androstenedione + NADH + H+ (R01836, EC 1.1.1.239, 1.1.1.51). Catalysed by aldo-keto reductase family 1 member C3: 119816160, 119816243, 119826549; 17beta-estradiol 17-dehydrogenase / 3alpha(17beta)-hydroxysteroid dehydrogenase (NAD+): Hsd17b2 (119801690); 17beta-estradiol 17-dehydrogenase / all-trans-retinol dehydrogenase (NAD+) / 3alpha(17beta)-hydroxysteroid dehydrogenase (NAD+): 119803641; 17beta-estradiol 17-dehydrogenase / 3alpha(17beta)-hydroxysteroid dehydrogenase (NAD+) / 3-oxoacyl-[acyl-carrier protein] reductase alpha subunit: Hsd17b8 (119822751). Alternatively: Testosterone + NADP+ <=> Androstenedione + NADPH + H+ (R01838, EC 1.1.1.51, 1.1.1.64). Catalysed by aldo-keto reductase family 1 member C3: 119816160, 119816243, 119826549; testosterone 17beta-dehydrogenase (NADP+): Hsd17b3.
5) Testosterone => Dihydrotestosterone. Dihydrotestosterone + NADP+ <=> Testosterone + NADPH + H+ (R02497, EC 1.3.1.22). Catalysed by 3-oxo-5-alpha-steroid 4-dehydrogenase 1: Srd5a1; 3-oxo-5-alpha-steroid 4-dehydrogenase 2: Srd5a2 (119807309); 3-oxo-5-alpha-steroid 4-dehydrogenase 3 / polyprenol reductase: Srd5a3 (119817624).

C21-Steroid hormone biosynthesis, progesterone => cortisol/cortisone (module M00109, complete in this genome)
1) Progesterone => 17alpha-Hydroxyprogesterone. Progesterone + [Reduced NADPH---hemoprotein reductase] + Oxygen <=> 17alpha-Hydroxyprogesterone + [Oxidized NADPH---hemoprotein reductase] + H2O (R02211, EC 1.14.14.19). Catalysed by steroid 17alpha-monooxygenase / 17alpha-hydroxyprogesterone deacetylase: 119802303.
2) 17alpha-Hydroxyprogesterone => 11-Deoxycortisol. 17alpha-Hydroxyprogesterone + [Reduced NADPH---hemoprotein reductase] + Oxygen <=> 11-Deoxycortisol + [Oxidized NADPH---hemoprotein reductase] + H2O (R03326, EC 1.14.14.16). Catalysed by steroid 21-monooxygenase: 119822479.
3) 11-Deoxycortisol => Cortisol. 11-Deoxycortisol + 2 Reduced ferredoxin + Oxygen + 2 H+ <=> Cortisol + 2 Oxidized ferredoxin + H2O (R02843, EC 1.14.15.4). Catalysed by steroid 11beta-monooxygenase: 119823440, 119823447.
4) Cortisol => Cortisone. Cortisol + NAD+ <=> Cortisone + NADH + H+ (R02834, EC 1.1.1.-). Catalysed by corticosteroid 11-beta-dehydrogenase isozyme 2: Hsd11b2 (119802261). Alternatively: Cortisol + NADP+ <=> Cortisone + NADPH + H+ (R02836, EC 1.1.1.146). Catalysed by corticosteroid 11-beta-dehydrogenase isozyme 1: Hsd11b1 (119827826).

C21-Steroid hormone biosynthesis, progesterone => corticosterone/aldosterone (module M00108, partly present)
1) Progesterone => 11-Deoxycorticosterone. Progesterone + [Reduced NADPH---hemoprotein reductase] + Oxygen <=> 11-Deoxycorticosterone + [Oxidized NADPH---hemoprotein reductase] + H2O (R02213, EC 1.14.14.16). Catalysed by steroid 21-monooxygenase: 119822479.
2) 11-Deoxycorticosterone => Corticosterone. 11-Deoxycorticosterone + 2 Reduced ferredoxin + Oxygen + 2 H+ <=> Corticosterone + 2 Oxidized ferredoxin + H2O (R03851, EC 1.14.15.4). Catalysed by steroid 11beta-monooxygenase: 119823440, 119823447.
3) Corticosterone => 18-Hydroxycorticosterone. Reaction R03262. No gene is listed for this step.
4) 18-Hydroxycorticosterone => Aldosterone. Reaction R03263. No gene is listed for this step.

Further reactions
- Pregnenolone => 21-Hydroxypregnenolone. Pregnenolone + [Reduced NADPH---hemoprotein reductase] + Oxygen <=> 21-Hydroxypregnenolone + [Oxidized NADPH---hemoprotein reductase] + H2O (R03784, EC 1.14.14.16). Catalysed by steroid 21-monooxygenase: 119822479.
- 21-Hydroxypregnenolone => 11-Deoxycorticosterone. 21-Hydroxypregnenolone + NAD+ <=> 11-Deoxycorticosterone + NADH + H+ (R04163, EC 1.1.1.145, 5.3.3.1). Catalysed by 3beta-hydroxy-Delta5-steroid dehydrogenase / steroid Delta-isomerase: 119801286, 119801287, 119801288, 119801289.
- 11-Deoxycorticosterone => 5alpha-Dihydrodeoxycorticosterone. 11-Deoxycorticosterone + NADPH + H+ <=> 5alpha-Dihydrodeoxycorticosterone + NADP+ (R08954, EC 1.3.1.22). Catalysed by 3-oxo-5-alpha-steroid 4-dehydrogenase 1: Srd5a1; 3-oxo-5-alpha-steroid 4-dehydrogenase 2: Srd5a2; 3-oxo-5-alpha-steroid 4-dehydrogenase 3 / polyprenol reductase: Srd5a3.
- 5alpha-Dihydrodeoxycorticosterone => Allotetrahydrodeoxycorticosterone. 5alpha-Dihydrodeoxycorticosterone + NADPH + H+ <=> Allotetrahydrodeoxycorticosterone + NADP+ (R08955, EC 1.1.1.213). Catalysed by aldo-keto reductase family 1 member C3: 119816160, 119816243, 119826549.
- Pregnenolone => 3beta-Hydroxypregn-5-en-20-one sulfate. Pregnenolone + Sulfate <=> 3beta-Hydroxypregn-5-en-20-one sulfate + H2O (R08942, EC 3.1.6.2). Catalysed by steryl-sulfatase: Sts (119814254).
- Pregnenolone => 7alpha-Hydroxypregnenolone. Pregnenolone + NADPH + H+ + Oxygen <=> 7alpha-Hydroxypregnenolone + NADP+ + H2O (R08943, EC 1.14.14.29). Catalysed by 25/26-hydroxycholesterol 7alpha-hydroxylase: 119826373.
- Pregnenolone => 3beta-Hydroxypregn-5-en-20-one sulfate. Pregnenolone + 3'-Phosphoadenylyl sulfate <=> 3beta-Hydroxypregn-5-en-20-one sulfate + Adenosine 3',5'-bisphosphate (R08978, EC 2.8.2.2). Catalysed by alcohol sulfotransferase: Sult2b1 (119802946).
- 17alpha-Hydroxypregnenolone => 17alpha,21-Dihydroxypregnenolone. 17alpha-Hydroxypregnenolone + [Reduced NADPH---hemoprotein reductase] + Oxygen <=> 17alpha,21-Dihydroxypregnenolone + [Oxidized NADPH---hemoprotein reductase] + H2O (R04675, EC 1.14.14.16). Catalysed by steroid 21-monooxygenase: 119822479.
- 17alpha,21-Dihydroxypregnenolone => 11-Deoxycortisol. 11-Deoxycortisol + H+ + NADH <=> 17alpha,21-Dihydroxypregnenolone + NAD+ (R04849, EC 1.1.1.145, 5.3.3.1). Catalysed by 3beta-hydroxy-Delta5-steroid dehydrogenase / steroid Delta-isomerase: 119801286, 119801287, 119801288, 119801289.
- 17alpha,21-Dihydroxypregnenolone => 11beta,17alpha,21-Trihydroxypregnenolone. 17alpha,21-Dihydroxypregnenolone + 2 Reduced ferredoxin + Oxygen + 2 H+ <=> 11beta,17alpha,21-Trihydroxypregnenolone + 2 Oxidized ferredoxin + H2O (R04850, EC 1.14.15.4). Catalysed by steroid 11beta-monooxygenase: 119823440, 119823447.
- 11beta,17alpha,21-Trihydroxypregnenolone => Cortisol. Cortisol + H+ + NADH <=> 11beta,17alpha,21-Trihydroxypregnenolone + NAD+ (R02840, EC 1.1.1.145, 5.3.3.1). Catalysed by 3beta-hydroxy-Delta5-steroid dehydrogenase / steroid Delta-isomerase: 119801286, 119801287, 119801288, 119801289.
- Cortisol => Dihydrocortisol. Dihydrocortisol + NADP+ <=> Cortisol + NADPH + H+ (R02841, EC 1.3.1.3). Catalysed by 3-oxo-5-beta-steroid 4-dehydrogenase: Akr1d1 (119806254).
- 11beta-Hydroxyandrost-4-ene-3,17-dione => Adrenosterone. 11beta-Hydroxyandrost-4-ene-3,17-dione + NADP+ <=> Adrenosterone + NADPH + H+ (R04758, EC 1.1.1.146). Catalysed by corticosteroid 11-beta-dehydrogenase isozyme 1: Hsd11b1.
- 11beta-Hydroxyandrost-4-ene-3,17-dione => 11beta,17beta-Dihydroxy-4-androsten-3-one. 11beta,17beta-Dihydroxy-4-androsten-3-one + NAD+ <=> 11beta-Hydroxyandrost-4-ene-3,17-dione + NADH + H+ (R08945, EC 1.1.1.62). Catalysed by 17beta-estradiol 17-dehydrogenase: Hsd17b1 (119813404); 17beta-estradiol 17-dehydrogenase / very-long-chain 3-oxoacyl-CoA reductase: Hsd17b12 (119814043); 17beta-estradiol 17-dehydrogenase / 3alpha(17beta)-hydroxysteroid dehydrogenase (NAD+): Hsd17b2; 17beta-estradiol 17-dehydrogenase / all-trans-retinol dehydrogenase (NAD+) / 3alpha(17beta)-hydroxysteroid dehydrogenase (NAD+): 119803641; 17beta-estradiol 17-dehydrogenase / 3alpha(17beta)-hydroxysteroid dehydrogenase (NAD+) / 3-oxoacyl-[acyl-carrier protein] reductase alpha subunit: Hsd17b8; 17beta-estradiol 17-dehydrogenase / 3beta-hydroxysteroid 3-dehydrogenase: Hsd17b7 (119827319).
- 11beta-Hydroxyandrost-4-ene-3,17-dione => 11beta,17beta-Dihydroxy-4-androsten-3-one. 11beta,17beta-Dihydroxy-4-androsten-3-one + NADP+ <=> 11beta-Hydroxyandrost-4-ene-3,17-dione + NADPH + H+ (R08980, EC 1.1.1.62). Catalysed by 17beta-estradiol 17-dehydrogenase: Hsd17b1; 17beta-estradiol 17-dehydrogenase / very-long-chain 3-oxoacyl-CoA reductase: Hsd17b12; 17beta-estradiol 17-dehydrogenase / 3alpha(17beta)-hydroxysteroid dehydrogenase (NAD+): Hsd17b2; 17beta-estradiol 17-dehydrogenase / all-trans-retinol dehydrogenase (NAD+) / 3alpha(17beta)-hydroxysteroid dehydrogenase (NAD+): 119803641; 17beta-estradiol 17-dehydrogenase / 3alpha(17beta)-hydroxysteroid dehydrogenase (NAD+) / 3-oxoacyl-[acyl-carrier protein] reductase alpha subunit: Hsd17b8; 17beta-estradiol 17-dehydrogenase / 3beta-hydroxysteroid 3-dehydrogenase: Hsd17b7.
- 17alpha-Hydroxyprogesterone => 17alpha,20alpha-Dihydroxypregn-4-en-3-one. 17alpha,20alpha-Dihydroxypregn-4-en-3-one + NADP+ <=> 17alpha-Hydroxyprogesterone + NADPH + H+ (R03325, EC 1.1.1.149). Catalysed by 20alpha/3alpha-hydroxysteroid dehydrogenase / dihydrodiol dehydrogenase: 119817583; 20alpha-hydroxysteroid dehydrogenase: 119816162.
- 17alpha-Hydroxyprogesterone => 21-Deoxycortisol. 17alpha-Hydroxyprogesterone + 2 Reduced ferredoxin + Oxygen + 2 H+ <=> 21-Deoxycortisol + 2 Oxidized ferredoxin + H2O (R03329, EC 1.14.15.4). Catalysed by steroid 11beta-monooxygenase: 119823440, 119823447.
- 21-Deoxycortisol => Cortisol. 21-Deoxycortisol + [Reduced NADPH---hemoprotein reductase] + Oxygen <=> Cortisol + [Oxidized NADPH---hemoprotein reductase] + H2O (R02838, EC 1.14.14.16). Catalysed by steroid 21-monooxygenase: 119822479.
- 21-Deoxycortisol => 11beta-Hydroxyandrost-4-ene-3,17-dione. 21-Deoxycortisol + [Reduced NADPH---hemoprotein reductase] + Oxygen <=> 11beta-Hydroxyandrost-4-ene-3,17-dione + Acetate + [Oxidized NADPH---hemoprotein reductase] + H2O (R13460, EC 1.14.14.32). Catalysed by steroid 17alpha-monooxygenase / 17alpha-hydroxyprogesterone deacetylase: 119802303.
- 17alpha-Hydroxyprogesterone => Androstenedione. 17alpha-Hydroxyprogesterone + [Reduced NADPH---hemoprotein reductase] + Oxygen <=> Androstenedione + Acetate + [Oxidized NADPH---hemoprotein reductase] + H2O (R08518, EC 1.14.14.32). Catalysed by steroid 17alpha-monooxygenase / 17alpha-hydroxyprogesterone deacetylase: 119802303.
- Androstenedione => 5beta-Androstane-3,17-dione. 5beta-Androstane-3,17-dione + NADP+ <=> H+ + NADPH + Androstenedione (R01835, EC 1.3.1.3). Catalysed by 3-oxo-5-beta-steroid 4-dehydrogenase: Akr1d1.
- Etiocholanolone => Etiocholan-3alpha-ol-17-one 3-glucuronide. Etiocholanolone + UDP-glucuronate <=> Etiocholan-3alpha-ol-17-one 3-glucuronide + UDP (R04352, EC 2.4.1.17). Catalysed by glucuronosyltransferase: 119807749, 119821012, 119821939, 119821940, 119822847, 119822864, 119822892, 119817029, 119812268, 119806347, 119826010, 119826027, 119826038, 119826049, 119820370, 119807687, 119807696, 119807714, 119807722, 119807732, 119820660, 119820716, 119820717, 119820718, 119820719, 119820720, 119820721, 119820722, 119820723, 119820726, 119820794.
- Androstenedione => 11beta-Hydroxyandrost-4-ene-3,17-dione. 2 Reduced adrenal ferredoxin + Androstenedione + Oxygen + 2 H+ <=> 11beta-Hydroxyandrost-4-ene-3,17-dione + 2 Oxidized adrenal ferredoxin + H2O (R02725, EC 1.14.15.4). Catalysed by steroid 11beta-monooxygenase: 119823440, 119823447.
- Androstenedione => 5alpha-Androstane-3,17-dione. 5alpha-Androstane-3,17-dione + NADP+ <=> Androstenedione + NADPH + H+ (R10242, EC 1.3.1.22). Catalysed by 3-oxo-5-alpha-steroid 4-dehydrogenase 1: Srd5a1; 3-oxo-5-alpha-steroid 4-dehydrogenase 2: Srd5a2; 3-oxo-5-alpha-steroid 4-dehydrogenase 3 / polyprenol reductase: Srd5a3.
- 5alpha-Androstane-3,17-dione => Androsterone. Androsterone + NAD+ <=> 5alpha-Androstane-3,17-dione + NADH + H+ (R02476, EC 1.1.1.239). Catalysed by 17beta-estradiol 17-dehydrogenase / all-trans-retinol dehydrogenase (NAD+) / 3alpha(17beta)-hydroxysteroid dehydrogenase (NAD+): 119803641.
- Androsterone => Androsterone glucuronide. Androsterone + UDP-glucuronate <=> Androsterone glucuronide + UDP (R02478, EC 2.4.1.17). Catalysed by glucuronosyltransferase: 119807749, 119821012, 119821939, 119821940, 119822847, 119822864, 119822892, 119817029, 119812268, 119806347, 119826010, 119826027, 119826038, 119826049, 119820370, 119807687, 119807696, 119807714, 119807722, 119807732, 119820660, 119820716, 119820717, 119820718, 119820719, 119820720, 119820721, 119820722, 119820723, 119820726, 119820794.
- 5alpha-Androstane-3,17-dione => Dihydrotestosterone. 5alpha-Androstane-3,17-dione + NADPH + H+ <=> Dihydrotestosterone + NADP+ (R13220, EC 1.1.1.51, 1.1.1.64). Catalysed by aldo-keto reductase family 1 member C3: 119816160, 119816243, 119826549; testosterone 17beta-dehydrogenase (NADP+): Hsd17b3.
- 5alpha-Androstane-3,17-dione => Dihydrotestosterone. 5alpha-Androstane-3,17-dione + NADH + H+ <=> Dihydrotestosterone + NAD+ (R13221, EC 1.1.1.51). Catalysed by aldo-keto reductase family 1 member C3: 119816160, 119816243, 119826549.
- Cholesterol => Cholesterol sulfate. Cholesterol + Sulfate <=> Cholesterol sulfate + H2O (R08941, EC 3.1.6.2). Catalysed by steryl-sulfatase: Sts.
- Cholesterol => Cholesterol sulfate. Cholesterol + 3'-Phosphoadenylyl sulfate <=> Cholesterol sulfate + Adenosine 3',5'-bisphosphate (R08977, EC 2.8.2.2). Catalysed by alcohol sulfotransferase: Sult2b1.
- 20alpha-Hydroxycholesterol => 17alpha,20alpha-Dihydroxycholesterol. 20alpha-Hydroxycholesterol + [Reduced NADPH---hemoprotein reductase] + Oxygen <=> 17alpha,20alpha-Dihydroxycholesterol + [Oxidized NADPH---hemoprotein reductase] + H2O (R04853, EC 1.14.14.19). Catalysed by steroid 17alpha-monooxygenase / 17alpha-hydroxyprogesterone deacetylase: 119802303.
- 17alpha,20alpha-Dihydroxycholesterol => 4-Methylpentanal + 17alpha-Hydroxypregnenolone. 17alpha,20alpha-Dihydroxycholesterol + 2 Oxygen + 4 H+ + 4 Reduced adrenal ferredoxin <=> 17alpha-Hydroxypregnenolone + 4-Methylpentanal + 3 H2O + 4 Oxidized adrenal ferredoxin (R04676, EC 1.14.15.6). Catalysed by cholesterol monooxygenase (side-chain-cleaving): 119809739.
- Progesterone => 20alpha-Hydroxy-4-pregnen-3-one. 20alpha-Hydroxy-4-pregnen-3-one + NAD+ <=> Progesterone + NADH + H+ (R02207, EC 1.1.1.149). Catalysed by 20alpha/3alpha-hydroxysteroid dehydrogenase / dihydrodiol dehydrogenase: 119817583; 20alpha-hydroxysteroid dehydrogenase: 119816162.
